Pathway: Vitamin B6 metabolism - Alnus glutinosa (common alder)
KEGG pathway aglu00750
Organism: Alnus glutinosa (common alder) (Eukaryotes > Plants > Eudicots > Birch family)
Projected from a reference pathway through KEGG orthologs, so not all of it need apply to this organism.
Class: Metabolism > Metabolism of cofactors and vitamins

## Reactions
  2-Oxo-3-hydroxy-4-phosphobutanoate <=> O-Phospho-4-hydroxy-L-threonine. O-Phospho-4-hydroxy-L-threonine + 2-Oxoglutarate <=> 2-Oxo-3-hydroxy-4-phosphobutanoate + L-Glutamate (R05085, EC 2.6.1.52). Catalysed by phosphoserine aminotransferase: 133851430.
  Pyridoxine phosphate => Pyridoxal phosphate. Pyridoxine phosphate + Oxygen <=> Hydrogen peroxide + Pyridoxal phosphate (R00278, EC 1.4.3.5). Catalysed by pyridoxamine 5'-phosphate oxidase: 133864739; pyridoxal 5'-phosphate synthase / NAD(P)H-hydrate epimerase: 133870100.
  D-Ribose 5-phosphate + D-Glyceraldehyde 3-phosphate + L-Glutamine => Pyridoxal phosphate. D-Ribose 5-phosphate + D-Glyceraldehyde 3-phosphate + L-Glutamine <=> Pyridoxal phosphate + L-Glutamate + 3 H2O + Orthophosphate (R10089, EC 4.3.3.6). Catalysed by pyridoxal 5'-phosphate synthase pdxS subunit: 133862204, 133877866; pyridoxal 5'-phosphate synthase pdxT subunit: 133877265.
  O-Phospho-4-hydroxy-L-threonine => 4-Hydroxy-L-threonine. O-Phospho-4-hydroxy-L-threonine + H2O <=> 4-Hydroxy-L-threonine + Orthophosphate (R05086, EC 4.2.3.1). Catalysed by threonine synthase: 133856879, 133863545.
  Pyridoxine <=> Pyridoxal. Pyridoxine + NADP+ <=> Pyridoxal + NADPH + H+ (R01708, EC 1.1.1.65). Catalysed by pyridoxine 4-dehydrogenase: 133861924.
  Pyridoxal => Pyridoxal phosphate. ATP + Pyridoxal <=> ADP + Pyridoxal phosphate (R00174, EC 2.7.1.35). Catalysed by pyridoxine kinase: 133859350.
  Pyridoxal phosphate => Pyridoxal. Pyridoxal phosphate + H2O <=> Pyridoxal + Orthophosphate (R00173, EC 3.1.3.74). Catalysed by pyridoxal phosphate phosphatase PHOSPHO2: 133857256, 133864057, 133864439.
  Pyridoxine <=> Pyridoxal. Pyridoxine + Oxygen <=> Pyridoxal + Hydrogen peroxide (R01711, EC 1.4.3.5). Catalysed by pyridoxamine 5'-phosphate oxidase: 133864739; pyridoxal 5'-phosphate synthase / NAD(P)H-hydrate epimerase: 133870100.
  Pyridoxine => Pyridoxine phosphate. ATP + Pyridoxine <=> ADP + Pyridoxine phosphate (R01909, EC 2.7.1.35). Catalysed by pyridoxine kinase: 133859350.
  Pyridoxine phosphate => Pyridoxine. Pyridoxine + Orthophosphate <=> Pyridoxine phosphate + H2O (R01911, EC 3.1.3.74). Catalysed by pyridoxal phosphate phosphatase PHOSPHO2: 133857256, 133864057, 133864439.
  Pyridoxamine phosphate => Pyridoxal phosphate. Pyridoxamine phosphate + H2O + Oxygen <=> Pyridoxal phosphate + Ammonia + Hydrogen peroxide (R00277, EC 1.4.3.5). Catalysed by pyridoxamine 5'-phosphate oxidase: 133864739; pyridoxal 5'-phosphate synthase / NAD(P)H-hydrate epimerase: 133870100.
  Pyridoxamine <=> Pyridoxal. Pyridoxamine + H2O + Oxygen <=> Pyridoxal + Ammonia + Hydrogen peroxide (R01710, EC 1.4.3.5). Catalysed by pyridoxamine 5'-phosphate oxidase: 133864739; pyridoxal 5'-phosphate synthase / NAD(P)H-hydrate epimerase: 133870100.
  Pyridoxamine => Pyridoxamine phosphate. ATP + Pyridoxamine <=> ADP + Pyridoxamine phosphate (R02493, EC 2.7.1.35). Catalysed by pyridoxine kinase: 133859350.
  Pyridoxamine phosphate => Pyridoxamine. Pyridoxamine + Orthophosphate <=> Pyridoxamine phosphate + H2O (R02494, EC 3.1.3.74). Catalysed by pyridoxal phosphate phosphatase PHOSPHO2: 133857256, 133864057, 133864439.

## Modules complete in this genome
  Pyridoxal phosphate biosynthesis, R5P + glyceraldehyde-3P + glutamine => pyridoxal-P (M00916)
